Glycine, serine and threonine metabolism - Candidatus Cloacimonas acidaminovorans
KEGG pathway caci00260
Organism: Candidatus Cloacimonas acidaminovorans (Prokaryotes > Bacteria > Cloacimonadota > Cloacimonas)
Projected from a reference pathway through KEGG orthologs, so not all of it need apply to this organism.
Class: Metabolism > Amino acid metabolism

Glycine cleavage system (module M00621, complete in this genome)
Step 1: Glycine + Lipoylprotein <=> [Protein]-S8-aminomethyldihydrolipoyllysine + CO2 (R03425, EC 1.4.4.2). Catalysed by glycine cleavage system P protein (glycine dehydrogenase) subunit 1: gcvPA (CLOAM1385); glycine cleavage system P protein (glycine dehydrogenase) subunit 2: gcvPB (CLOAM1384).
Step 2: [Protein]-S8-aminomethyldihydrolipoyllysine + Tetrahydrofolate <=> Dihydrolipoylprotein + 5,10-Methylenetetrahydrofolate + Ammonia (R04125, EC 2.1.2.10). Catalysed by glycine cleavage system T protein (aminomethyltransferase): gcvT (CLOAM1023).
Step 3: Dihydrolipoylprotein => Lipoylprotein. Dihydrolipoylprotein + NAD+ <=> Lipoylprotein + NADH + H+ (R03815, EC 1.8.1.4). Catalysed by dihydrolipoyl dehydrogenase: lpdA (CLOAM1756).
Step 4: From the substrate of step 2: Glycine + Tetrahydrofolate => Ammonia + 5,10-Methylenetetrahydrofolate. Glycine + Tetrahydrofolate + NAD+ <=> 5,10-Methylenetetrahydrofolate + Ammonia + CO2 + NADH + H+ (R01221, EC 1.4.1.27). Catalysed by glycine cleavage system P protein (glycine dehydrogenase) subunit 1: gcvPA; glycine cleavage system P protein (glycine dehydrogenase) subunit 2: gcvPB; dihydrolipoyl dehydrogenase: lpdA; glycine cleavage system T protein (aminomethyltransferase): gcvT; glycine cleavage system H protein: gcvH (CLOAM0290).

Threonine biosynthesis, aspartate => homoserine => threonine (module M00018, partly present)
Step 1: L-Aspartate => 4-Phospho-L-aspartate. ATP + L-Aspartate <=> ADP + 4-Phospho-L-aspartate (R00480, EC 2.7.2.4). Catalysed by aspartate kinase: lysC (CLOAM0441).
Step 2: 4-Phospho-L-aspartate => L-Aspartate 4-semialdehyde. L-Aspartate 4-semialdehyde + Orthophosphate + NADP+ <=> 4-Phospho-L-aspartate + NADPH + H+ (R02291, EC 1.2.1.11). Catalysed by aspartate-semialdehyde dehydrogenase: asd (CLOAM0633).
Step 3: L-Aspartate 4-semialdehyde <=> L-Homoserine. Reaction R01773 or R01775. No gene is listed for this step.
Step 4: L-Homoserine => O-Phospho-L-homoserine. Reaction R01771. No gene is listed for this step.
Step 5: O-Phospho-L-homoserine => L-Threonine. O-Phospho-L-homoserine + H2O <=> L-Threonine + Orthophosphate (R01466, EC 4.2.3.1). Catalysed by threonine synthase: CLOAM0719.

Serine biosynthesis, glycerate-3P => serine (module M00020, partly present)
Step 1: 3-Phospho-D-glycerate <=> 3-Phosphonooxypyruvate. 3-Phospho-D-glycerate + NAD+ <=> 3-Phosphonooxypyruvate + NADH + H+ (R01513, EC 1.1.1.95). Catalysed by D-3-phosphoglycerate dehydrogenase / 2-oxoglutarate reductase: serA (CLOAM1772).
Step 2: 3-Phosphonooxypyruvate <=> O-Phospho-L-serine. O-Phospho-L-serine + 2-Oxoglutarate <=> 3-Phosphonooxypyruvate + L-Glutamate (R04173, EC 2.6.1.52). Catalysed by phosphoserine aminotransferase: serC (CLOAM0992).
Step 3: O-Phospho-L-serine => L-Serine. Reaction R00582. No gene is listed for this step.

Further reactions
  Glycine <=> L-Serine. 5,10-Methylenetetrahydrofolate + Glycine + H2O <=> Tetrahydrofolate + L-Serine (R00945, EC 2.1.2.1). Catalysed by glycine hydroxymethyltransferase: glyA (CLOAM0752).
  L-Threonine <=> Glycine. L-Threonine <=> Glycine + Acetaldehyde (R00751, EC 4.1.2.48). Catalysed by threonine aldolase: CLOAM1665.
  Glycine <=> L-2-Amino-3-oxobutanoic acid. Acetyl-CoA + Glycine <=> CoA + L-2-Amino-3-oxobutanoic acid (R00371, EC 2.3.1.29). Catalysed by glycine C-acetyltransferase: kbl (CLOAM0960).
  Glycine <=> L-Allothreonine. L-Allothreonine <=> Glycine + Acetaldehyde (R06171, EC 4.1.2.48). Catalysed by threonine aldolase: CLOAM1665.
  D-Glycerate => 2-Phospho-D-glycerate. D-Glycerate + ATP <=> 2-Phospho-D-glycerate + ADP (R08572, EC 2.7.1.165). Catalysed by glycerate 2-kinase: CLOAM0705.
  2-Phospho-D-glycerate <=> 3-Phospho-D-glycerate (R01518, EC 5.4.2.11). Catalysed by 2,3-bisphosphoglycerate-dependent phosphoglycerate mutase: gpmA (CLOAM0341).

Modules complete in this genome
  Glycine cleavage system (M00621)
